# C5-Branched dibasic acid metabolism - Streptococcus pantholopis
KEGG pathway spat00660
Organism: Streptococcus pantholopis (Prokaryotes > Bacteria > Bacilli > Streptococcus)
Projected from a reference pathway through KEGG orthologs, so not all of it need apply to this organism.
Class: Metabolism > Carbohydrate metabolism

[Isoleucine biosynthesis, pyruvate => 2-oxobutanoate (module M00535, partly present)]
1) Pyruvate => (R)-2-Methylmalate. Reaction R07399. No gene is listed for this step.
2) (R)-2-Methylmalate <=> 2-Methylmaleate. (R)-2-Methylmalate <=> 2-Methylmaleate + H2O (R03896, EC 4.2.1.35). Catalysed by 3-isopropylmalate/(R)-2-methylmalate dehydratase large subunit: A0O21_06210; 3-isopropylmalate/(R)-2-methylmalate dehydratase small subunit: A0O21_06205.
3) 2-Methylmaleate <=> D-erythro-3-Methylmalate. 2-Methylmaleate + H2O <=> D-erythro-3-Methylmalate (R03898, EC 4.2.1.35). Catalysed by 3-isopropylmalate/(R)-2-methylmalate dehydratase large subunit: A0O21_06210; 3-isopropylmalate/(R)-2-methylmalate dehydratase small subunit: A0O21_06205.
4) D-erythro-3-Methylmalate <=> 2-Oxobutanoate. 2-Oxobutanoate + CO2 + NADH + H+ <=> D-erythro-3-Methylmalate + NAD+ (R00994, EC 1.1.1.85). Catalysed by 3-isopropylmalate dehydrogenase: A0O21_06215.

[Further reactions]
- Pyruvate => (S)-2-Acetolactate. (S)-2-Acetolactate + CO2 <=> 2 Pyruvate (R00226, EC 2.2.1.6). Catalysed by acetolactate synthase I/II/III large subunit: A0O21_05830, A0O21_07785; acetolactate synthase I/III small subunit: A0O21_07780.
- (S)-2-Acetolactate => (R)-Acetoin. (S)-2-Acetolactate <=> (R)-Acetoin + CO2 (R02948, EC 4.1.1.5). Catalysed by acetolactate decarboxylase: A0O21_05825.
